Tetrahydrofolate biosynthesis in Devosia insulae DS-56

Class: Cofactor biosynthesis. Proteins placed by automatic annotation (unreviewed entries).

Sub-pathway: 2-amino-4-hydroxy-6-hydroxymethyl-7,8-dihydropteridine diphosphate from 7,8-dihydroneopterin triphosphate
Step 3 of 4: dihydroneopterin aldolase (EC 4.1.2.25). Genes: VW23_025480 (A0A1E5XLC2)
  7,8-dihydroneopterin = 6-hydroxymethyl-7,8-dihydropterin + glycolaldehyde [RHEA:10540]

Sub-pathway: 7,8-dihydrofolate from 2-amino-4-hydroxy-6-hydroxymethyl-7,8-dihydropteridine diphosphate and 4-aminobenzoate
Step 1 of 2: dihydropteroate synthase (EC 2.5.1.15). Genes: VW23_025485 (A0A1E5XL94)
  (7,8-dihydropterin-6-yl)methyl diphosphate + 4-aminobenzoate = 7,8-dihydropteroate + diphosphate [RHEA:19949]
Step 2 of 2: tetrahydrofolate synthase (EC 6.3.2.17). Genes: VW23_007335 (A0A1E5XXG3)
  (6S)-5,6,7,8-tetrahydrofolyl-(gamma-L-Glu)(n) + L-glutamate + ATP = (6S)-5,6,7,8-tetrahydrofolyl-(gamma-L-Glu)(n+1) + ADP + phosphate + H(+) [RHEA:10580]

Sub-pathway: 5,6,7,8-tetrahydrofolate from 7,8-dihydrofolate
Step 1 of 1: dihydrofolate reductase (EC 1.5.1.3). Genes: VW23_025095 (A0A1E5XLR0)
  (6S)-5,6,7,8-tetrahydrofolate + NADP(+) = 7,8-dihydrofolate + NADPH + H(+) [RHEA:15009]

Not placed at a step:
Other members. Genes: VW23_025475 (A0A1E5XLJ0)
